A KEGG organism pathway
Organism: Aeromonas rivipollensis (Prokaryotes > Bacteria > other Gammaproteobacteria > Aeromonas)
Projected from a reference pathway through KEGG orthologs, so not all of it need apply to this organism.

Reactions
* L-Tryptophan => Indole. L-Tryptophan + H2O <=> Indole + Pyruvate + Ammonia (R00673, EC 4.1.99.1). Catalysed by tryptophanase: tnaA (C7N77_04550).
* 3-Hydroxyanthranilate => Cinnavalininate. 2 3-Hydroxyanthranilate + 4 Oxygen <=> Cinnavalininate + 2 Superoxide + 2 Hydrogen peroxide + 2 H+ (R02670, EC 1.11.1.21, 1.11.1.6). Catalysed by catalase: C7N77_05785; catalase-peroxidase: katG (C7N77_13060).
* 2-Oxoadipate => Glutaryl-CoA. 2-Oxoadipate + CoA + NAD+ <=> Glutaryl-CoA + CO2 + NADH + H+ (R01933, EC 1.2.1.-). Catalysed by dihydrolipoyl dehydrogenase: lpdA (C7N77_06445); 2-oxoglutarate dehydrogenase E2 component (dihydrolipoamide succinyltransferase): C7N77_15715.
* Crotonoyl-CoA => (S)-3-Hydroxybutanoyl-CoA. (S)-3-Hydroxybutanoyl-CoA <=> Crotonoyl-CoA + H2O (R03026, EC 4.2.1.17). Catalysed by 3-hydroxyacyl-CoA dehydrogenase / enoyl-CoA hydratase / 3-hydroxybutyryl-CoA epimerase: fadJ (C7N77_14655); 3-hydroxyacyl-CoA dehydrogenase / enoyl-CoA hydratase / 3-hydroxybutyryl-CoA epimerase / enoyl-CoA isomerase: fadB (C7N77_04670).
* (S)-3-Hydroxybutanoyl-CoA => Acetoacetyl-CoA. (S)-3-Hydroxybutanoyl-CoA + NAD+ <=> Acetoacetyl-CoA + NADH + H+ (R01975, EC 1.1.1.35). Catalysed by 3-hydroxyacyl-CoA dehydrogenase / enoyl-CoA hydratase / 3-hydroxybutyryl-CoA epimerase: fadJ; 3-hydroxyacyl-CoA dehydrogenase / enoyl-CoA hydratase / 3-hydroxybutyryl-CoA epimerase / enoyl-CoA isomerase: fadB.
* Acetoacetyl-CoA => Acetyl-CoA. 2 Acetyl-CoA <=> CoA + Acetoacetyl-CoA (R00238, EC 2.3.1.9). Catalysed by acetyl-CoA C-acetyltransferase: C7N77_14725.

The pathway described above: Tryptophan metabolism - Aeromonas rivipollensis
KEGG pathway arv00380
Class: Metabolism > Amino acid metabolism
